Glycosylglycerides biosynthesis in Solanum tuberosum

Organism: Solanum tuberosum. PlantSEED functional roles with their genes and reactions; genes were assigned by protein similarity to curated Arabidopsis enzymes.

UDP-sulfoquinovose synthase (EC 3.13.1.1)
  genes: PGSC0003DMP400033144
  H2O + UDP-6-sulfoquinovose => UDP-glucose + Sulfite
Omega-6 fatty acid desaturase (EC 1.14.19.-)
  genes: PGSC0003DMP400019659, PGSC0003DMP400056120, PGSC0003DMP400055412, PGSC0003DMP400041241, PGSC0003DMP400049918, PGSC0003DMP400005301, PGSC0003DMP400041239, PGSC0003DMP400063756, PGSC0003DMP400041237, PGSC0003DMP400041223, PGSC0003DMP400041243, PGSC0003DMP400025478, PGSC0003DMP400049919, PGSC0003DMP400041242, PGSC0003DMP400041221, PGSC0003DMP400041238, PGSC0003DMP400041244, PGSC0003DMP400041222
  O2 + Donor-H2 + Oleoyl-groups <=> 2 H2O + Acceptor + Linoleoyl-groups
  1-(9Z-octadecenoyl)-2-(7Z,10Z-hexadecadienoyl)-3-O-beta-D-galactosyl-sn-glycerol <=> 2 H+ + 1-(9Z,12Z-octadecadienoyl)-2-(7Z,10Z-hexadecadienoyl)-3-O-beta-D-galactosyl-sn-glycerol
  1-(9Z,12Z,15Z-octadecatrienoyl)-2-(7Z-hexadecenoyl)-3-O-beta-D-galactosyl-sn-glycerol <=> 2 H+ + 1-(9Z,12Z,15Z-octadecatrienoyl)-2-(7Z,10Z-hexadecadienoyl)-3-O-beta-D-galactosyl-sn-glycerol
  1-(9Z-octadecenoyl)-2-(7Z,10Z,13Z-hexadecatrienoyl)-3-O-beta-D-galactosyl-sn-glycerol <=> 2 H+ + 1-(9Z,12Z-octadecadienoyl)-2-(7Z,10Z,13Z-hexadecatrienoyl)-3-O-beta-D-galactosyl-sn-glycerol
  1-18:1-2-16:0-digalactosyldiacylglycerol <=> 2 H+ + 1-18:2-2-16:0-digalactosyldiacylglycerol
  1-(9Z-octadecenoyl)-2-(7Z-hexadecenoyl)-3-O-beta-D-galactosyl-sn-glycerol, <=> 2 H+ + 1-(9Z,12Z-octadecadienoyl)-2-(7Z-hexadecenoyl)-3-O-beta-D-galactosyl-sn-glycerol
  1-(9Z-octadecenoyl)-2-(7Z-hexadecenoyl)-3-O-beta-D-galactosyl-sn-glycerol, <=> 2 H+ + 1-(9Z-octadecenoyl)-2-(7Z,10Z-hexadecadienoyl)-3-O-beta-D-galactosyl-sn-glycerol
  1-(9Z-octadecenoyl)-2-(3E-hexadecenoyl)-sn-glycero-3-phospho-(1'-sn-glycerol) <=> 2 H+ + 1-(9Z,12Z-octadecadienoyl)-2-(3E-hexadecenoyl)-sn-glycero-3-phospho-(1'-sn-glycerol)
  1-(9Z,12Z-octadecadienoyl)-2-(7Z-hexadecenoyl)-3-O-beta-D-galactosyl-sn-glycerol <=> 2 H+ + 1-(9Z,12Z-octadecadienoyl)-2-(7Z,10Z-hexadecadienoyl)-3-O-beta-D-galactosyl-sn-glycerol
  1-(9Z-octadecenoyl)-2-hexadecanoyl-3-O-beta-D-galactosyl-sn-glycerol <=> 2 H+ + 1-(9Z,12Z-octadecadienoyl)-2-hexadecanoyl-3-O-beta-D-galactosyl-sn-glycerol
  1-18:1-2-16:0-phosphatidylglycerol <=> 2 H+ + 1-(9Z,12Z-octadecadienoyl)-2-hexadecanoyl-sn-glycero-3-phospho-(1'-sn-glycerol)
Omega-3 fatty acid desaturase (EC 1.14.19.-)
  genes: PGSC0003DMP400014857
  1,2-(9Z,12Z-octadecadienoyl)-3-O-beta-D-galactosyl-sn-glycerol <=> 2 H+ + 1-(9Z,12Z-octadecadienoyl)-2-(9Z,12Z,15Z-octadecatrienoyl)-3-O-beta-D-galactosyl-sn-glycerol
  1-16:0-2-18:2-digalactosyldiacylglycerol <=> 2 H+ + 1-16:0-2-18:3-digalactosyldiacylglycerol
  1-(9Z,12Z-octadecadienoyl)-2-hexadecanoyl-3-O-beta-D-galactosyl-sn-glycerol <=> 2 H+ + 1-(9Z,12Z,15Z-octadecatrienoyl)-2-hexadecanoyl-3-O-beta-D-galactosyl-sn-glycerol
  1-(9Z,12Z-octadecadienoyl)-2-(7Z,10Z-hexadecadienoyl)-3-O-beta-D-galactosyl-sn-glycerol <=> 2 H+ + 1-(9Z,12Z,15Z-octadecatrienoyl)-2-(7Z,10Z-hexadecadienoyl)-3-O-beta-D-galactosyl-sn-glycerol
  1-(9Z,12Z-octadecadienoyl)-2-(9Z,12Z,15Z-octadecatrienoyl)-3-O-beta-D-galactosyl-sn-glycerol <=> 2 H+ + 1,2-(9Z,12Z,15Z-octadecatrienoyl)-3-O-beta-D-galactosyl-sn-glycerol
  1-18:2-2-16:0-digalactosyldiacylglycerol <=> 2 H+ + 1-18:3-2-16:0-digalactosyldiacylglycerol
  1-(9Z,12Z-octadecenoyl)-2-(9Z,12Z,15Z-octadecatrienoyl)-3-O-[alpha-D-galactosyl-(1->6)-O-beta-D-galactosyl]-sn-glycerol <=> 2 H+ + 1,2-(9Z,12Z,15Z-octadecatrienoyl)-3-O-[alpha-D-galactosyl-(1->6)-O-beta-D-galactosyl]-sn-glycerol
  1,2-(9Z,12Z-octadecadienoyl)-3-O-[alpha-D-galactosyl-(1->6)-O-beta-D-galactosyl]-sn-glycerol <=> 2 H+ + 1-18:3-2-18:2-digalactosyldiacylglycerol
  1-(9Z,12Z-octadecadienoyl)-2-(7Z-hexadecenoyl)-3-O-beta-D-galactosyl-sn-glycerol <=> 2 H+ + 1-(9Z,12Z,15Z-octadecatrienoyl)-2-(7Z-hexadecenoyl)-3-O-beta-D-galactosyl-sn-glycerol
  1,2-(9Z,12Z-octadecadienoyl)-3-O-[alpha-D-galactosyl-(1->6)-O-beta-D-galactosyl]-sn-glycerol <=> 2 H+ + 1-(9Z,12Z-octadecenoyl)-2-(9Z,12Z,15Z-octadecatrienoyl)-3-O-[alpha-D-galactosyl-(1->6)-O-beta-D-galactosyl]-sn-glycerol
  1-(9Z,12Z-octadecadienoyl)-2-(7Z,10Z-hexadecadienoyl)-3-O-beta-D-galactosyl-sn-glycerol <=> 2 H+ + 1-(9Z,12Z-octadecadienoyl)-2-(7Z,10Z,13Z-hexadecatrienoyl)-3-O-beta-D-galactosyl-sn-glycerol
  1-(9Z,12Z-octadecadienoyl)-2-hexadecanoyl-sn-glycero-3-phospho-(1'-sn-glycerol) <=> 2 H+ + 1-(9Z,12Z,15Z-octadecatrienoyl)-2-hexadecanoyl-sn-glycero-3-phospho-(1'-sn-glycerol)
  1-(9Z,12Z,15Z-octadecatrienoyl)-2-(7Z,10Z-hexadecadienoyl)-3-O-beta-D-galactosyl-sn-glycerol <=> 2 H+ + 1-(9Z,12Z,15Z-octadecatrienoyl)-2-(7Z,10Z,13Z-hexadecatrienoyl)-3-O-beta-D-galactosyl-sn-glycerol
  1-(9Z,12Z-octadecadienoyl)-2-(3E-hexadecenoyl)-sn-glycero-3-phospho-(1'-sn-glycerol) <=> 2 H+ + 1-(9Z,12Z,15Z-octadecatrienoyl)-2-(3E-hexadecenoyl)-sn-glycero-3-phospho-(1'-sn-glycerol)
  1,2-(9Z,12Z-octadecadienoyl)-3-O-beta-D-galactosyl-sn-glycerol <=> 2 H+ + 1-18:3-2-18:2-monogalactosyldiacylglycerol
  1-18:3-2-18:2-monogalactosyldiacylglycerol <=> 2 H+ + 1,2-(9Z,12Z,15Z-octadecatrienoyl)-3-O-beta-D-galactosyl-sn-glycerol
  1-(9Z-octadecenoyl)-2-(7Z,10Z-hexadecadienoyl)-3-O-beta-D-galactosyl-sn-glycerol <=> 2 H+ + 1-(9Z-octadecenoyl)-2-(7Z,10Z,13Z-hexadecatrienoyl)-3-O-beta-D-galactosyl-sn-glycerol
  1-18:3-2-18:2-digalactosyldiacylglycerol <=> 2 H+ + 1,2-(9Z,12Z,15Z-octadecatrienoyl)-3-O-[alpha-D-galactosyl-(1->6)-O-beta-D-galactosyl]-sn-glycerol
  1-(9Z,12Z-octadecadienoyl)-2-(7Z,10Z,13Z-hexadecatrienoyl)-3-O-beta-D-galactosyl-sn-glycerol <=> 2 H+ + 1-(9Z,12Z,15Z-octadecatrienoyl)-2-(7Z,10Z,13Z-hexadecatrienoyl)-3-O-beta-D-galactosyl-sn-glycerol
Palmitoyl-monogalactosyldiacylglycerol delta-7 desaturase (EC 1.14.19.-)
  genes: PGSC0003DMP400001266
  1-(9Z,12Z-octadecadienoyl)-2-hexadecanoyl-3-O-beta-D-galactosyl-sn-glycerol <=> 2 H+ + 1-(9Z,12Z-octadecadienoyl)-2-(7Z-hexadecenoyl)-3-O-beta-D-galactosyl-sn-glycerol
  1-(9Z,12Z,15Z-octadecatrienoyl)-2-hexadecanoyl-3-O-beta-D-galactosyl-sn-glycerol <=> 2 H+ + 1-(9Z,12Z,15Z-octadecatrienoyl)-2-(7Z-hexadecenoyl)-3-O-beta-D-galactosyl-sn-glycerol
  1-(9Z-octadecenoyl)-2-hexadecanoyl-3-O-beta-D-galactosyl-sn-glycerol <=> 2 H+ + 1-(9Z-octadecenoyl)-2-(7Z-hexadecenoyl)-3-O-beta-D-galactosyl-sn-glycerol,
Digalactosyldiacylglycerol synthase (EC 2.4.1.241)
  genes: PGSC0003DMP400049080, PGSC0003DMP400036954, PGSC0003DMP400000337, PGSC0003DMP400018158
  1-(9Z,12Z-octadecadienoyl)-2-hexadecanoyl-3-O-beta-D-galactosyl-sn-glycerol + UDP-D-galactopyranose <=> UDP + H+ + 1-18:2-2-16:0-digalactosyldiacylglycerol
  1-(9Z-octadecenoyl)-2-hexadecanoyl-3-O-beta-D-galactosyl-sn-glycerol + UDP-D-galactopyranose <=> UDP + H+ + 1-18:1-2-16:0-digalactosyldiacylglycerol
  1-(9Z,12Z,15Z-octadecatrienoyl)-2-hexadecanoyl-3-O-beta-D-galactosyl-sn-glycerol + UDP-D-galactopyranose <=> UDP + H+ + 1-18:3-2-16:0-digalactosyldiacylglycerol
Monogalactosyldiacylglycerol synthase (EC 2.4.1.46)
  genes: PGSC0003DMP400053494, PGSC0003DMP400013813
  UDP-galactose + 1,2-Diacyl-sn-glycerol <=> UDP + H+ + D-Galactosyl-12-diacyl-glycerols
UDP-sulfoquinovose:DAG sulfoquinovosyltransferase (EC 2.4.1.-)
  genes: PGSC0003DMP400019587, PGSC0003DMP400035280
  UDP-6-sulfoquinovose + 1,2-Diacyl-sn-glycerol <=> UDP + H+ + SULFOQUINOVOSYLDIACYLGLYCEROL

Class: Lipids

MetaCyc pathways covered: galactolipid biosynthesis I; glycolipid desaturation; sulfoquinovosyl diacylglycerol biosynthesis